Pathway: Teichoic acid biosynthesis - Treponema putidum
KEGG pathway tpk00552
Organism: Treponema putidum (Prokaryotes > Bacteria > Spirochaetota > Treponema)
Projected from a reference pathway through KEGG orthologs, so not all of it need apply to this organism.
Class: Metabolism > Glycan biosynthesis and metabolism

[Reactions]
  UDP-N-acetyl-D-glucosamine + di-trans,poly-cis-Undecaprenyl phosphate => N-Acetyl-alpha-D-glucosaminyl-diphospho-ditrans,octacis-undecaprenol. UDP-N-acetyl-D-glucosamine + di-trans,poly-cis-Undecaprenyl phosphate <=> N-Acetyl-alpha-D-glucosaminyl-diphospho-ditrans,octacis-undecaprenol + UMP (R12859, EC 2.7.8.33). Catalysed by UDP-GlcNAc:undecaprenyl-phosphate/decaprenyl-phosphate GlcNAc-1-phosphate transferase: JO40_03475.
  N-Acetyl-alpha-D-glucosaminyl-diphospho-ditrans,octacis-undecaprenol + UDP-N-acetyl-D-mannosamine => N-Acetyl-beta-D-mannosaminyl-(1->4)-N-acetyl-alpha-D-glucosaminyl-diphospho-ditrans,octacis-undecaprenol. UDP-N-acetyl-D-mannosamine + N-Acetyl-alpha-D-glucosaminyl-diphospho-ditrans,octacis-undecaprenol <=> N-Acetyl-beta-D-mannosaminyl-(1->4)-N-acetyl-alpha-D-glucosaminyl-diphospho-ditrans,octacis-undecaprenol + UDP (R06129, EC 2.4.1.187). Catalysed by N-acetylglucosaminyldiphosphoundecaprenol N-acetyl-beta-D-mannosaminyltransferase: JO40_10025.
  UDP-D-glucose + 1,2-Diacyl-sn-glycerol => alpha-Glc-DAG. UDP-D-glucose + 1,2-Diacyl-sn-glycerol <=> UDP + alpha-Glc-DAG (R12902, EC 2.4.1.337). Catalysed by 1,2-diacylglycerol 3-alpha-glucosyltransferase: JO40_12795.
